Biotin biosynthesis in Erwiniaceae bacterium PD-1

Genome GCA_013285385.1 (Gammaproteobacteria); 6 of 8 orthologous groups present.

- UbiE, Ubiquinone/menaquinone biosynthesis C-methylase UbiE/MenG (COG2226): PMPD1_0985 (QKJ85953.1, 226 aa), PMPD1_1497 (QKJ86453.1, 252 aa), PMPD1_2426 (QKJ87370.1, 271 aa), PMPD1_3136 (QKJ88066.1, 159 aa), PMPD1_3153 (QKJ88081.1, 227 aa), PMPD1_4225 (QKJ89126.1, 272 aa)
- BioF, 7-keto-8-aminopelargonate synthetase (COG0156; EC 2.3.1.47): PMPD1_1496 (QKJ86452.1, 381 aa), PMPD1_4142 (QKJ89047.1, 398 aa)
- BioA, Adenosylmethionine-8-amino-7-oxononanoate aminotransferase (COG0161; EC 2.6.1.62): PMPD1_1494 (QKJ86450.1, 430 aa)
- BioD, Dethiobiotin synthetase (COG0132; EC 6.3.3.3): PMPD1_1498 (QKJ86454.1, 224 aa), PMPD1_2157 (QKJ87103.1, 220 aa)
- BioB, Biotin synthase (COG0502; EC 2.8.1.6): PMPD1_1495 (QKJ86451.1, 343 aa)
- BirA2, Biotin-protein ligase (COG0340; EC 6.3.4.15): PMPD1_4084 (QKJ88990.1, 320 aa)
Not found in this genome: CypX (COG2124), BioW (COG1424)
